Organism: Duganella vulcania. Proteins placed by automatic annotation (unreviewed entries).

Sub-pathway: protein N(6)-(lipoyl)lysine from octanoyl-[acyl-carrier-protein]
Step 1 of 2: lipoyl(octanoyl) transferase (EC 2.3.1.181). Genes: lipB (GTP81_27040, A0A845HM44)
  octanoyl-[ACP] + L-lysyl-[protein] = N(6)-octanoyl-L-lysyl-[protein] + holo-[ACP] + H(+) [RHEA:17665]
Step 2 of 2: lipoyl synthase (EC 2.8.1.8). Genes: lipA (GTP81_27045, A0A845HSJ3)
  [[Fe-S] cluster scaffold protein carrying a second [4Fe-4S](2+) cluster] + N(6)-octanoyl-L-lysyl-[protein] + 2 oxidized [2Fe-2S]-[ferredoxin] + 2 S-adenosyl-L-methionine + 4 H(+) = [[Fe-S] cluster scaffold protein] + N(6)-[(R)-dihydrolipoyl]-L-lysyl-[protein] + 4 Fe(3+) + 2 hydrogen sulfide + 2 5'-deoxyadenosine + 2 L-methionine + 2 reduced [2Fe-2S]-[ferredoxin] [RHEA:16585]

Pathway: protein lipoylation via endogenous pathway (protein modification) in Duganella vulcania.
